Protein modification > lipidation > glycophosphatidylinositol (GPI) anchor addition > GPI pre-assembly > phosphoethanolamine transferase-I (PIG-N)
Pisum sativum, MapMan bin assignment (PLAZA 5.0)

Identifier: 18.3.4.1.6
Parent bin: Protein modification > lipidation > glycophosphatidylinositol (GPI) anchor addition > GPI pre-assembly

Genes assigned to this bin (1):
- Psat3g165760
